Organism: Pisum sativum
Source: MapMan bin assignment (PLAZA 5.0)

Genes assigned to this bin (1):
- Psat7g096680

MapMan bin: Vesicle trafficking > post-Golgi trafficking > target membrane fusion > regulation > regulatory protein (VPS45)
Identifier: 22.3.5.2.1
Parent bin: Vesicle trafficking > post-Golgi trafficking > target membrane fusion > regulation
